MapMan bin: RNA biosynthesis > DNA-dependent RNA polymerase (Pol) complexes > Pol V catalytic components > subunit 1
Species: Saccharum spontaneum
Database: MapMan bin assignment (PLAZA 5.0)
Identifier: 15.1.5.1
Parent bin: RNA biosynthesis > DNA-dependent RNA polymerase (Pol) complexes > Pol V catalytic components

Genes assigned to this bin (5):
- Sspon.03G0038220-1C
- Sspon.03G0038240-1C
- Sspon.04G0018230-1A
- Sspon.04G0018230-1T
- Sspon.04G0018230-2B
